Riboflavin/FAD biosynthesis in Natrialba magadii ATCC 43099

Genome GCF_000025625.1 (Euryarchaeota); 8 of 12 orthologous groups present.

- gch3, Archaeal GTP cyclohydrolase III (COG2429; EC 3.5.4.29): NMAG_RS16105 (WP_004215889.1, 254 aa)
- ArfB, 2-amino-5-formylamino-6-ribosylaminopyrimidin-4-one 5'-monophosphate deformylase (COG1402; EC 3.5.1.102): NMAG_RS10780 (WP_004267224.1, 245 aa), NMAG_RS12625 (WP_004215155.1, 254 aa), NMAG_RS14970 (WP_081446730.1, 268 aa)
- RibD2, 5-amino-6-(5-phosphoribosylamino)uracil reductase (COG1985; EC 1.1.1.193): NMAG_RS14845 (WP_004214650.1, 220 aa)
- RibB, 3,4-dihydroxy-2-butanone 4-phosphate synthase (COG0108; EC 4.1.99.12): NMAG_RS04495 (WP_004216739.1, 243 aa)
- RibE, 6,7-dimethyl-8-ribityllumazine synthase (COG0054; EC 2.5.1.78): NMAG_RS15770 (WP_004215970.1, 143 aa)
- RibC, Riboflavin synthase (COG0307; EC 2.5.1.9): NMAG_RS06735 (WP_004268106.1, 208 aa)
- RifK, Archaeal riboflavin kinase (COG1339; EC 2.7.1.161): NMAG_RS04490 (WP_004216733.1, 235 aa)
- RibL, FAD synthase (COG0615; EC 2.7.7.2): NMAG_RS02915 (WP_004216359.1, 148 aa)
Not found in this genome: ribA (COG0807), RibD1 (COG0117), RibCA (COG1731), RibF1 (COG0196)
